MapMan bin: Chromatin organisation > post-translational histone modification > histone lysine methylation > JmjC group histone demethylase activities > histone demethylase (PKDM12)
Species: Setaria italica
Database: MapMan bin assignment (PLAZA 5.0)
Identifier: 12.3.3.8.8
Parent bin: Chromatin organisation > post-translational histone modification > histone lysine methylation > JmjC group histone demethylase activities

Genes assigned to this bin (2):
- Seita.2G253700
- Seita.6G205100
